Dioxin degradation - Staphylococcus hominis
KEGG pathway shom00621
Organism: Staphylococcus hominis (Prokaryotes > Bacteria > Bacilli > Staphylococcus)
Derived from the reference map by orthology, which does not show that the pathway is active here.
Class: Metabolism > Xenobiotics biodegradation and metabolism

Reactions
2-Hydroxy-2,4-pentadienoate => 4-Hydroxy-2-oxopentanoate. 2-Hydroxy-2,4-pentadienoate + H2O <=> 4-Hydroxy-2-oxopentanoate (R02601, EC 4.2.1.80). Catalysed by 2-keto-4-pentenoate hydratase: EGX58_04180.
2-Hydroxymuconate <=> gamma-Oxalocrotonate (R03966, EC 5.3.2.6). Catalysed by 4-oxalocrotonate tautomerase: EGX58_11040.
